A KEGG organism pathway
Organism: Tardiphaga robiniae (Prokaryotes > Bacteria > Alphaproteobacteria > Tardiphaga)
Genes are placed on KEGG's reference pathway by orthology. The organism may not use every step.

[Reactions]
* Daidzin => Daidzein. Daidzin + H2O <=> Daidzein + beta-D-Glucose (R13051, EC 3.2.1.21). Catalysed by beta-glucosidase: HB776_12140.
* Genistin => Genistein. Genistin + H2O <=> Genistein + beta-D-Glucose (R13052, EC 3.2.1.21). Catalysed by beta-glucosidase: HB776_12140.
* Isoquercitrin => Quercetin. Isoquercitrin + H2O <=> Quercetin + beta-D-Glucose (R13065, EC 3.2.1.21). Catalysed by beta-glucosidase: HB776_12140.
* Naringenin 7-O-beta-D-glucoside => Naringenin. Naringenin 7-O-beta-D-glucoside + H2O <=> Naringenin + beta-D-Glucose (R13081, EC 3.2.1.21). Catalysed by beta-glucosidase: HB776_12140.

This pathway is Degradation of flavonoids - Tardiphaga robiniae.
KEGG pathway trb00946
Class: Metabolism > Biosynthesis of other secondary metabolites
